L-lysine degradation via saccharopine pathway in Mucilaginibacter gracilis

Class: Amino-acid degradation. Proteins placed by automatic annotation (unreviewed entries).

Sub-pathway: glutaryl-CoA from L-lysine
Step 6 of 6: dihydrolipoyllysine-residue succinyltransferase (EC 2.3.1.61). Genes: BDD43_1789 (A0A495J0L7)
  N(6)-[(R)-dihydrolipoyl]-L-lysyl-[protein] + succinyl-CoA = N(6)-[(R)-S(8)-succinyldihydrolipoyl]-L-lysyl-[protein] + CoA [RHEA:15213]
